CDP-diacylglycerol biosynthesis in Methylophilus medardicus

Class: Phospholipid metabolism. Proteins placed by automatic annotation (unreviewed entries).

Sub-pathway: CDP-diacylglycerol from sn-glycerol 3-phosphate
Step 2 of 3: 1-acylglycerol-3-phosphate O-acyltransferase (EC 2.3.1.51). Genes: FIU01_09635 (A0A5B8CWF4)
  a 1-acyl-sn-glycero-3-phosphate + an acyl-CoA = a 1,2-diacyl-sn-glycero-3-phosphate + CoA [RHEA:19709]
Step 3 of 3: phosphatidate cytidylyltransferase (EC 2.7.7.41). Genes: FIU01_04535 (A0A5B8CRR5)
  a 1,2-diacyl-sn-glycero-3-phosphate + CTP + H(+) = a CDP-1,2-diacyl-sn-glycerol + diphosphate [RHEA:16229]
